Organism: Dictyostelium discoideum

Inferred computationally, by protein orthology, from the curated human pathway; names of forms and residue numbers follow that pathway's proteins.

Steps (the source gives no order):

1. SGTA binds mislocalized membrane protein
Reaction: SGTA dimer + Homologues of VAMP2 => Mislocalized membrane protein:SGTA dimer
Location: cytosol
Where:
  SGTA dimer = complex of 2 sgt
  Homologues of VAMP2 = any of sybB(2-116), sybA(2-116)
  Mislocalized membrane protein:SGTA dimer = complex of SGTA dimer, Homologues of VAMP2
References, PMID: 23129660, 23533635, 28104892, 23246001, 25179605

2. SGTA binds Tail-anchored protein
Reaction: SGTA dimer + Tail-anchored proteins => Tail-anchored protein:SGTA dimer
Location: cytosol
Where:
  Tail-anchored proteins = any of ALDH3A2-2 (comG), cyb5B, SEC61B, SEC61G, serp, Homologues of STX1A, syn5, UBE2J2, Homologues of VAMP2, VAPA (DDB_G0278773)(2-249)
  Homologues of STX1A = any of syn1A(1-288), syn1B(1-288)
  Tail-anchored protein:SGTA dimer = complex of SGTA dimer, Tail-anchored proteins
References, PMID: 23129660, 21466504, 28104892, 15708368, 25179605

Genes (13): DDB_G0278773, comG, cyb5B, sec61b, sec61g, serp, sgt, sybA, sybB, syn1A, syn1B, syn5, ube2j2

These steps make up the pathway: Insertion of tail-anchored proteins into the endoplasmic reticulum membrane
Reactome R-DDI-9609523; GO: protein insertion into ER membrane (GO:0045048)

Parent pathway: Protein localization

References, PMID: 23129660, 23533635, 24392163, 27193484, 23417671, 16777091, 23142665, 25535373, 20676083, 27905431, 27284044, 27458190, 25043001, 21444755, 28992441, 23246001, 25713138, 29689233, 20646998, 21466504, 28104892, 24981174, 29021347, 25179605, 21636303